Cellular processes

Organism: Panicum hallii var. hallii ("HAL2")
Source: Plant Reactome R-PHH-2894886; GO: cellular process (GO:0009987)

Inferred computationally, by protein orthology, from the curated rice pathway; names of forms and residue numbers follow that pathway's proteins.

Sub-pathways:
- Cell cycle

Genes (sub-pathways included) (67): GQ55_1G017100, GQ55_1G253100, GQ55_1G265900, GQ55_1G399600, GQ55_1G409100, GQ55_1G423500, GQ55_1G427900, GQ55_2G141500, GQ55_2G244100, GQ55_2G285000, GQ55_2G337800, GQ55_2G374400, GQ55_2G443500, GQ55_2G485900, GQ55_3G015300, GQ55_3G032900, GQ55_3G034900, GQ55_3G045200, GQ55_3G064700, GQ55_3G069000, GQ55_3G086300, GQ55_3G108700, GQ55_3G187700, GQ55_3G231400, GQ55_3G246700, GQ55_3G435100, GQ55_3G473400, GQ55_4G032700, GQ55_4G050300, GQ55_4G312500, GQ55_5G072500, GQ55_5G077800, GQ55_5G086100, GQ55_5G203000, GQ55_5G205900, GQ55_5G286300, GQ55_5G435000, GQ55_5G514900, GQ55_5G520000, GQ55_6G118600, GQ55_6G221400, GQ55_6G228700, GQ55_6G271700, GQ55_7G020900, GQ55_7G114300, GQ55_7G250200, GQ55_7G262400, GQ55_8G016100, GQ55_8G053400, GQ55_8G054800, GQ55_8G144100, GQ55_8G191300, GQ55_8G208700, GQ55_9G055300, GQ55_9G077200, GQ55_9G092800, GQ55_9G201600, GQ55_9G203200, GQ55_9G214400, GQ55_9G233500, GQ55_9G310200, GQ55_9G504300, GQ55_9G564700, GQ55_9G587200, GQ55_9G600700, GQ55_9G622000, GQ55_9G630300